Organism: Carpinus fangiana
Source: MapMan bin assignment (PLAZA 5.0)

Voltage-gated anion channel (6):
Cfa013782, Cfa013514, Cfa009030, Cfa004126, Cfa007513, Cfa018989

Outer membrane porin (1):
Cfa014124

Outer membrane porin (1):
Cfa015701

Outer membrane porin (1):
Cfa018139

Outer membrane porin (1):
Cfa008514

Outer membrane porin (2):
Cfa012399, Cfa020178

MapMan bin: Solute transport > porins
Identifier: 24.4
Parent bin: Solute transport
Child terms with annotated genes: Solute transport > porins > voltage-gated anion channel (VDAC) (6); Solute transport > porins > outer membrane porin (OEP21) (1); Solute transport > porins > outer membrane porin (OEP23) (1); Solute transport > porins > outer membrane porin (OEP24) (1); Solute transport > porins > outer membrane porin (OEP37) (1); Solute transport > porins > outer membrane porin (OEP40) (2)
